# Nicotinate and nicotinamide metabolism - Sinorhizobium terangae
KEGG pathway steg00760
Organism: Sinorhizobium terangae (Prokaryotes > Bacteria > Alphaproteobacteria > Sinorhizobium)
The steps and any description are KEGG's general ones. This genome's genes are matched to them by orthology.
Class: Metabolism > Metabolism of cofactors and vitamins

NAD biosynthesis, aspartate => quinolinate => NAD (module M00115, complete in this genome):
1) L-Aspartate => Iminoaspartate. L-Aspartate + Oxygen <=> Iminoaspartate + Hydrogen peroxide (R00481, EC 1.4.3.16). Catalysed by L-aspartate oxidase: QA637_03640.
2) Iminoaspartate => Quinolinate. Quinolinate + 2 H2O + Orthophosphate <=> Iminoaspartate + Glycerone phosphate (R04292, EC 2.5.1.72). Catalysed by quinolinate synthase: nadA (QA637_03635).
3) Quinolinate => Nicotinate D-ribonucleotide. Nicotinate D-ribonucleotide + Diphosphate + CO2 <=> Quinolinate + 5-Phospho-alpha-D-ribose 1-diphosphate (R03348, EC 2.4.2.19). Catalysed by nicotinate-nucleotide pyrophosphorylase (carboxylating): nadC (QA637_03645).
4) Nicotinate D-ribonucleotide <=> Deamino-NAD+. ATP + Nicotinate D-ribonucleotide <=> Diphosphate + Deamino-NAD+ (R03005, EC 2.7.7.18). Catalysed by nicotinate-nucleotide adenylyltransferase: QA637_15825.
5) Deamino-NAD+ => NAD+. ATP + Deamino-NAD+ + Ammonia <=> AMP + Diphosphate + NAD+ (R00189, EC 6.3.1.5). Catalysed by NAD+ synthase: QA637_07825, nadE (QA637_17275).

Further reactions:
* Nicotinate => 6-Hydroxynicotinate. Nicotinate + H2O + 2 Ferricytochrome <=> 6-Hydroxynicotinate + 2 Ferrocytochrome + 2 H+ (R09473, EC 1.17.2.1). Catalysed by nicotinate dehydrogenase subunit A: QA637_20270; nicotinate dehydrogenase subunit B: QA637_20275.
* Succinate semialdehyde => Succinate. Succinate semialdehyde + NAD+ + H2O <=> Succinate + NADH + H+ (R00713, EC 1.2.1.16). Catalysed by succinate-semialdehyde dehydrogenase / glutarate-semialdehyde dehydrogenase: gabD (QA637_16775), QA637_21985, QA637_24130, QA637_25495.
* Succinate semialdehyde => Succinate. Succinate semialdehyde + NADP+ + H2O <=> Succinate + NADPH + H+ (R00714, EC 1.2.1.16, 1.2.1.79). Catalysed by succinate-semialdehyde dehydrogenase / glutarate-semialdehyde dehydrogenase: gabD, QA637_21985, QA637_24130, QA637_25495.
* Nicotinate D-ribonucleotide <=> Nicotinate. Nicotinate D-ribonucleotide + Diphosphate + ADP + Orthophosphate <=> Nicotinate + 5-Phospho-alpha-D-ribose 1-diphosphate + ATP + H2O + H+ (R01724, EC 6.3.4.21). Catalysed by nicotinate phosphoribosyltransferase: pncB (QA637_01030).
* Nicotinate D-ribonucleotide => Nicotinate D-ribonucleoside. Nicotinate D-ribonucleotide + H2O <=> Nicotinate D-ribonucleoside + Orthophosphate (R03346, EC 3.1.3.5). Catalysed by 5'/3'-nucleotidase: surE (QA637_05870); 5'-nucleotidase / UDP-sugar diphosphatase: QA637_14215.
* Nicotinate D-ribonucleoside <=> Nicotinate. Nicotinate D-ribonucleoside + Orthophosphate <=> Nicotinate + alpha-D-Ribose 1-phosphate + H+ (R02295, EC 2.4.2.1). Catalysed by purine-nucleoside phosphorylase: QA637_17365.
* Deamino-NAD+ => Nicotinate D-ribonucleotide. Deamino-NAD+ + H2O <=> AMP + Nicotinate D-ribonucleotide (R03004, EC 3.6.1.22, 3.6.1.9). Catalysed by NAD+ diphosphatase: nudC (QA637_17860); nucleoside triphosphate diphosphatase: mazG (QA637_05545).
* Nicotinamide => Nicotinate. Nicotinamide + H2O <=> Nicotinate + Ammonia (R01268, EC 3.5.1.19). Catalysed by nicotinamidase/pyrazinamidase: pncA (QA637_01025).
* NAD+ => Nicotinamide D-ribonucleotide. NAD+ + H2O <=> AMP + Nicotinamide D-ribonucleotide (R00103, EC 3.6.1.22, 3.6.1.9). Catalysed by NAD+ diphosphatase: nudC; nucleoside triphosphate diphosphatase: mazG.
* Nicotinamide D-ribonucleotide <=> NAD+. ATP + Nicotinamide D-ribonucleotide <=> Diphosphate + NAD+ (R00137, EC 2.7.7.18). Catalysed by nicotinate-nucleotide adenylyltransferase: QA637_15825.
* NAD+ => NADP+. ATP + NAD+ <=> ADP + NADP+ (R00104, EC 2.7.1.23). Catalysed by NAD+ kinase: QA637_04820.
* NAD+ <=> NADP+. NADPH + NAD+ <=> NADP+ + NADH (R00112, EC 1.6.1.1). Catalysed by NAD(P) transhydrogenase: sthA (QA637_05950).
* NAD+ <=> NADP+. NADPH + NAD+ + H+ <=> NADP+ + NADH + H+ (R13176, EC 7.1.1.1). Catalysed by proton-translocating NAD(P)+ transhydrogenase subunit alpha: QA637_14490, QA637_14495; proton-translocating NAD(P)+ transhydrogenase subunit beta: QA637_14485.
* Nicotinamide D-ribonucleotide => Nicotinate D-ribonucleotide. Nicotinamide D-ribonucleotide + H2O <=> Nicotinate D-ribonucleotide + Ammonia (R02322, EC 3.5.1.42). Catalysed by nicotinamide-nucleotide amidase: QA637_05490.
* Nicotinamide D-ribonucleotide => Nicotinamide-beta-riboside. Nicotinamide D-ribonucleotide + H2O <=> Nicotinamide-beta-riboside + Orthophosphate (R02323, EC 3.1.3.5). Catalysed by 5'/3'-nucleotidase: surE; 5'-nucleotidase / UDP-sugar diphosphatase: QA637_14215.
* Nicotinamide-beta-riboside <=> Nicotinamide. Nicotinamide-beta-riboside + Orthophosphate <=> Nicotinamide + alpha-D-Ribose 1-phosphate (R02294, EC 2.4.2.1). Catalysed by purine-nucleoside phosphorylase: QA637_17365.

Modules complete in this genome:
* NAD biosynthesis, aspartate => quinolinate => NAD (M00115)
